Organism: Algoriphagus antarcticus. Proteins placed by automatic annotation (unreviewed entries).

Sub-pathway: FMN from riboflavin (ATP route)
Step 1 of 1: riboflavin kinase (EC 2.7.1.26); FAD synthase (EC 2.7.7.2). Genes: C8N25_102114 (A0A3E0E4P8)
  riboflavin + ATP = FMN + ADP + H(+) [RHEA:14357]
  FMN + ATP + H(+) = FAD + diphosphate [RHEA:17237]

Pathway: FMN biosynthesis (cofactor biosynthesis) in Algoriphagus antarcticus.
